A KEGG organism pathway
Organism: Elizabethkingia meningoseptica (Prokaryotes > Bacteria > Bacteroidota > Elizabethkingia)
Genes are placed on KEGG's reference pathway by orthology. The organism may not use every step.

Reaction sequence 1 (genes listed for only part of it)
Step 1: UDP-N-acetyl-alpha-D-glucosamine => UDP-3-O-(3-hydroxytetradecanoyl)-N-acetylglucosamine. (3R)-3-Hydroxytetradecanoyl-[acyl-carrier protein] + UDP-N-acetyl-alpha-D-glucosamine <=> Acyl-carrier protein + UDP-3-O-(3-hydroxytetradecanoyl)-N-acetylglucosamine (R04567, EC 2.3.1.129). Catalysed by UDP-N-acetylglucosamine acyltransferase: BBD33_08740.
Step 2: UDP-3-O-(3-hydroxytetradecanoyl)-N-acetylglucosamine => UDP-3-O-(3-hydroxytetradecanoyl)-D-glucosamine. UDP-3-O-(3-hydroxytetradecanoyl)-N-acetylglucosamine + H2O <=> UDP-3-O-(3-hydroxytetradecanoyl)-D-glucosamine + Acetate (R04587, EC 3.5.1.108). Catalysed by UDP-3-O-[3-hydroxymyristoyl] N-acetylglucosamine deacetylase / 3-hydroxyacyl-[acyl-carrier-protein] dehydratase: BBD33_08735.
Step 3: UDP-3-O-(3-hydroxytetradecanoyl)-D-glucosamine => UDP-2,3-bis(3-hydroxytetradecanoyl)glucosamine. UDP-3-O-(3-hydroxytetradecanoyl)-D-glucosamine + (3R)-3-Hydroxytetradecanoyl-[acyl-carrier protein] <=> UDP-2,3-bis(3-hydroxytetradecanoyl)glucosamine + Acyl-carrier protein (R04550, EC 2.3.1.191). Catalysed by UDP-3-O-[3-hydroxymyristoyl] glucosamine N-acyltransferase: BBD33_08730, BBD33_08750.
Step 4: UDP-2,3-bis(3-hydroxytetradecanoyl)glucosamine => Lipid X. UDP-2,3-bis(3-hydroxytetradecanoyl)glucosamine + H2O <=> UMP + Lipid X (R04549, EC 3.6.1.54). Catalysed by UDP-2,3-diacylglucosamine hydrolase: BBD33_00370.
Step 5: UDP-2,3-bis(3-hydroxytetradecanoyl)glucosamine + Lipid X => Lipid A disaccharide. UDP-2,3-bis(3-hydroxytetradecanoyl)glucosamine + Lipid X <=> UDP + Lipid A disaccharide (R04606, EC 2.4.1.182). Catalysed by lipid-A-disaccharide synthase: BBD33_01770.
Step 6: Lipid A disaccharide => 2,3,2'3'-Tetrakis(3-hydroxytetradecanoyl)-D-glucosaminyl-1,6-beta-D-glucosamine 1,4'-bisphosphate. ATP + Lipid A disaccharide <=> ADP + 2,3,2'3'-Tetrakis(3-hydroxytetradecanoyl)-D-glucosaminyl-1,6-beta-D-glucosamine 1,4'-bisphosphate (R04657, EC 2.7.1.130). Catalysed by tetraacyldisaccharide 4'-kinase: BBD33_01445.
Step 7: 2,3,2'3'-Tetrakis(3-hydroxytetradecanoyl)-D-glucosaminyl-1,6-beta-D-glucosamine 1,4'-bisphosphate => 3-Deoxy-D-manno-octulosonyl-lipid IV(A). 2,3,2'3'-Tetrakis(3-hydroxytetradecanoyl)-D-glucosaminyl-1,6-beta-D-glucosamine 1,4'-bisphosphate + CMP-3-deoxy-D-manno-octulosonate <=> 3-Deoxy-D-manno-octulosonyl-lipid IV(A) + CMP (R04658, EC 2.4.99.12). Catalysed by 3-deoxy-D-manno-octulosonic-acid transferase: BBD33_01925.
Step 8: 3-Deoxy-D-manno-octulosonyl-lipid IV(A) => KDO2-lipid IVA. 3-Deoxy-D-manno-octulosonyl-lipid IV(A) + CMP-3-deoxy-D-manno-octulosonate <=> KDO2-lipid IVA + CMP (R05074, EC 2.4.99.13). Catalysed by 3-deoxy-D-manno-octulosonic-acid transferase: BBD33_01925.
Step 9: KDO2-lipid IVA => Lauroyl-KDO2-lipid IV(A). Dodecanoyl-[acyl-carrier protein] + KDO2-lipid IVA <=> Lauroyl-KDO2-lipid IV(A) + Acyl-carrier protein (R05146, EC 2.3.1.241). Catalysed by Kdo2-lipid IVA lauroyltransferase/acyltransferase: BBD33_12945.
Step 10: Lauroyl-KDO2-lipid IV(A) => KDO2-lipid A. Reaction R05075. No gene is listed for this step.

Further reactions
  1-Dephospho-KDO2-lipid A => 1-PEtN-KDO2-lipid A. Phosphatidylethanolamine + 1-Dephospho-KDO2-lipid A <=> Diacylglycerol + 1-PEtN-KDO2-lipid A (R12202, EC 2.7.8.43). Catalysed by lipid A ethanolaminephosphotransferase: BBD33_13595.
  KDO2-lipid A => KDO2-lipid A 1-(2-aminoethyl diphosphate). Phosphatidylethanolamine + KDO2-lipid A <=> Diacylglycerol + KDO2-lipid A 1-(2-aminoethyl diphosphate) (R11555, EC 2.7.8.43). Catalysed by lipid A ethanolaminephosphotransferase: BBD33_13595.
  KDO2-lipid A 1-(2-aminoethyl diphosphate) => KDO2-lipid A 1,4'-bis(2-aminoethyl diphosphate). Phosphatidylethanolamine + KDO2-lipid A 1-(2-aminoethyl diphosphate) <=> Diacylglycerol + KDO2-lipid A 1,4'-bis(2-aminoethyl diphosphate) (R11557, EC 2.7.8.43). Catalysed by lipid A ethanolaminephosphotransferase: BBD33_13595.
  D-Arabinose 5-phosphate => 3-Deoxy-D-manno-octulosonate 8-phosphate. 3-Deoxy-D-manno-octulosonate 8-phosphate + Orthophosphate <=> Phosphoenolpyruvate + D-Arabinose 5-phosphate + H2O (R03254, EC 2.5.1.55). Catalysed by 2-dehydro-3-deoxyphosphooctonate aldolase (KDO 8-P synthase): BBD33_09930.
  3-Deoxy-D-manno-octulosonate 8-phosphate => 3-Deoxy-D-manno-octulosonate. 3-Deoxy-D-manno-octulosonate 8-phosphate + H2O <=> 3-Deoxy-D-manno-octulosonate + Orthophosphate (R03350, EC 3.1.3.45). Catalysed by 3-deoxy-D-manno-octulosonate 8-phosphate phosphatase (KDO 8-P phosphatase): BBD33_03545.
  3-Deoxy-D-manno-octulosonate => CMP-3-deoxy-D-manno-octulosonate. CTP + 3-Deoxy-D-manno-octulosonate <=> Diphosphate + CMP-3-deoxy-D-manno-octulosonate (R03351, EC 2.7.7.38). Catalysed by 3-deoxy-manno-octulosonate cytidylyltransferase (CMP-KDO synthetase): BBD33_09820.
  Octadecanoyl-[acyl-carrier protein] + H. pylori KDO2-lipid IVA <=> Stearoyl-KDO2-lipid IVA + Acyl-carrier protein (R12193, EC 2.3.1.-). Catalysed by Kdo2-lipid IVA lauroyltransferase/acyltransferase: BBD33_12945.
  D-Arabinose 5-phosphate <=> D-Ribulose 5-phosphate (R01530, EC 5.3.1.13). Catalysed by arabinose-5-phosphate isomerase: BBD33_09985.
  3-Deoxy-D-manno-octulosonyl-lipid IV(A) + CMP-3-deoxy-D-manno-octulosonate <=> Di[3-deoxy-D-manno-octulosonyl]-lipid IV(A) + CMP (R06285, EC 2.4.99.13). Catalysed by 3-deoxy-D-manno-octulosonic-acid transferase: BBD33_01925.

Other genes on the map
  BBD33_06710: stress protein [K03279; EC 2.4.1.58]

This pathway is Lipopolysaccharide biosynthesis - Elizabethkingia meningoseptica.
KEGG pathway emg00540
Class: Metabolism > Glycan biosynthesis and metabolism
